Organism: Ornithinimicrobium cerasi. Proteins placed by automatic annotation (unreviewed entries).

Sub-pathway: FAD from FMN
Step 1 of 1: FAD synthase (EC 2.7.7.2); riboflavin kinase (EC 2.7.1.26). Genes: SAMN05421879_104139 (A0A285VR26)
  FMN + ATP + H(+) = FAD + diphosphate [RHEA:17237]
  riboflavin + ATP = FMN + ADP + H(+) [RHEA:14357]

Pathway: FAD biosynthesis (cofactor biosynthesis) in Ornithinimicrobium cerasi.
